L-proline degradation into L-glutamate in Spiribacter curvatus

Class: Amino-acid degradation. Proteins placed by automatic annotation (unreviewed entries).

Sub-pathway: L-glutamate from L-proline
Step 2 of 2: L-glutamate gamma-semialdehyde dehydrogenase (EC 1.2.1.88); proline dehydrogenase (EC 1.5.5.2). Genes: SPICUR_00905 (U5T1S9)
  L-glutamate 5-semialdehyde + NAD(+) + H2O = L-glutamate + NADH + 2 H(+) [RHEA:30235]
  L-proline + a quinone = (S)-1-pyrroline-5-carboxylate + a quinol + H(+) [RHEA:23784]
